Lipoprotein biosynthesis (N-acyl transfer) in Micromonospora rifamycinica

Class: Protein modification. Proteins placed by automatic annotation (unreviewed entries).

Member: apolipoprotein N-acyltransferase (EC 2.3.1.269). Genes: lnt (GA0070623_0770, A0A120F782)
  N-terminal S-1,2-diacyl-sn-glyceryl-L-cysteinyl-[lipoprotein] + a glycerophospholipid = N-acyl-S-1,2-diacyl-sn-glyceryl-L-cysteinyl-[lipoprotein] + a 2-acyl-sn-glycero-3-phospholipid + H(+) [RHEA:48228]
